Vitamin B6 metabolism - Salinicoccus halodurans
KEGG pathway shv00750
Organism: Salinicoccus halodurans (Prokaryotes > Bacteria > Bacilli > Salinicoccus)
The steps and any description are KEGG's general ones. This genome's genes are matched to them by orthology.
Class: Metabolism > Metabolism of cofactors and vitamins

Reactions
- D-Ribose 5-phosphate + D-Glyceraldehyde 3-phosphate + L-Glutamine => Pyridoxal phosphate. D-Ribose 5-phosphate + D-Glyceraldehyde 3-phosphate + L-Glutamine <=> Pyridoxal phosphate + L-Glutamate + 3 H2O + Orthophosphate (R10089, EC 4.3.3.6). Catalysed by pyridoxal 5'-phosphate synthase pdxS subunit: AAT16_13565; pyridoxal 5'-phosphate synthase pdxT subunit: AAT16_13560.
- O-Phospho-4-hydroxy-L-threonine => 4-Hydroxy-L-threonine. O-Phospho-4-hydroxy-L-threonine + H2O <=> 4-Hydroxy-L-threonine + Orthophosphate (R05086, EC 4.2.3.1). Catalysed by threonine synthase: AAT16_03010, AAT16_06565.
- Pyridoxal => Pyridoxal phosphate. ATP + Pyridoxal <=> ADP + Pyridoxal phosphate (R00174, EC 2.7.1.35). Catalysed by pyridoxine kinase: AAT16_13245.
- Pyridoxine => Pyridoxine phosphate. ATP + Pyridoxine <=> ADP + Pyridoxine phosphate (R01909, EC 2.7.1.35). Catalysed by pyridoxine kinase: AAT16_13245.
- Pyridoxamine => Pyridoxamine phosphate. ATP + Pyridoxamine <=> ADP + Pyridoxamine phosphate (R02493, EC 2.7.1.35). Catalysed by pyridoxine kinase: AAT16_13245.

Modules complete in this genome
- Pyridoxal phosphate biosynthesis, R5P + glyceraldehyde-3P + glutamine => pyridoxal-P (M00916)
